CTP biosynthesis via salvage pathway in Chryseobacterium soli

Class: Pyrimidine metabolism. Proteins placed by automatic annotation (unreviewed entries).

Sub-pathway: CTP from cytidine
Step 1 of 3: uridine/cytidine kinase (EC 2.7.1.48). Genes: IW15_12005 (A0A086A6G3)
  cytidine + ATP = CMP + ADP + H(+) [RHEA:24674]
  uridine + ATP = UMP + ADP + H(+) [RHEA:16825]
